DTTP biosynthesis in Bifidobacterium mellis

Class: Pyrimidine metabolism. Proteins placed by automatic annotation (unreviewed entries).

Member: thymidylate synthase (EC 2.1.1.45). Genes: thyA (JF70_12140, A0A0F4KV53)
  dUMP + (6R)-5,10-methylene-5,6,7,8-tetrahydrofolate = 7,8-dihydrofolate + dTMP [RHEA:12104]
